A KEGG organism pathway
Organism: Aerosticca soli (Prokaryotes > Bacteria > other Gammaproteobacteria > Aerosticca)
Genes are placed on KEGG's reference pathway by orthology. The organism may not use every step.
Only part of this genome's gene assignments is listed here.

Reactions:
- L-Tyrosine <=> 3-(4-Hydroxyphenyl)pyruvate. L-Tyrosine + 2-Oxoglutarate <=> 3-(4-Hydroxyphenyl)pyruvate + L-Glutamate (R00734, EC 2.6.1.1, 2.6.1.57, 2.6.1.9). Catalysed by aspartate aminotransferase: ALSL_1628; histidinol-phosphate aminotransferase: ALSL_1895; aromatic-amino-acid transaminase: ALSL_2345.

This pathway is Novobiocin biosynthesis - Aerosticca soli.
KEGG pathway rbd00401
Class: Metabolism > Biosynthesis of other secondary metabolites
